PpGpp biosynthesis in Aeromicrobium flavum

Class: Purine metabolism. Proteins placed by automatic annotation (unreviewed entries).

Sub-pathway: ppGpp from GTP
Step 1 of 2: GTP diphosphokinase (EC 2.7.6.5). Genes: relA (AFL01nite_03710, A0A512HRG0)
  GTP + ATP = guanosine 3'-diphosphate 5'-triphosphate + AMP [RHEA:22088]
